Retinol metabolism in Oceanobacillus sp. 143
Subsystem of Oceanobacillus_SEED_model (itsamit/GCM), a genome-scale metabolic model of Oceanobacillus sp. 143. It holds 4 reactions and 6 genes.
The model file names no subsystems; reactions are grouped by the subsystem or pathway that their identifiers have in BiGG, VMH, KEGG or MetaCyc, so a group may be only a fragment of its pathway.

reaction | equation | compartment | EC | gene rule | PMID
Palmitoyl-CoA:retinol O-acyltransferase | Palmitoyl-CoA + Retinol ⇌ CoA + Retinol palmitate | cytosol_0 | 2.3.1.76 | fig|6666666.1000604.peg.5854 | -
Acyl-CoA:retinol O-acyltransferase | Retinol + Acyl-CoA ⇌ CoA + H+ + Retinyl ester | cytosol_0 | 2.3.1.76 | fig|6666666.1000604.peg.5854 | -
Retinol:NAD+ oxidoreductase | NAD + Retinol ⇌ NADH + H+ + Retinal | cytosol_0 | 1.1.1.1, 1.1.1.105 | fig|6666666.1000604.peg.4918 or fig|6666666.1000604.peg.2639 or fig|6666666.1000604.peg.1793 or fig|6666666.1000604.peg.2637 or fig|6666666.1000604.peg.2638 | -
Palmitoyl-CoA:retinol O-acyltransferase | Palmitoyl-CoA + 11-cis-Retinol ⇌ CoA + 11-cis-Retinyl palmitate | cytosol_0 | 2.3.1.76 | fig|6666666.1000604.peg.5854 | -

Genes: fig|6666666.1000604.peg.5854, fig|6666666.1000604.peg.4918, fig|6666666.1000604.peg.2639, fig|6666666.1000604.peg.1793, fig|6666666.1000604.peg.2637, fig|6666666.1000604.peg.2638